Organism: Falsiroseomonas stagni DSM 19981. Proteins placed by automatic annotation (unreviewed entries).

Sub-pathway: D-ribose 5-phosphate from beta-D-ribopyranose
Step 2 of 2: ribokinase (EC 2.7.1.15). Genes: rbsK (SAMN02745775_102468, A0A1I3ZF32)
  D-ribose + ATP = D-ribose 5-phosphate + ADP + H(+) [RHEA:13697]

Pathway: D-ribose degradation (carbohydrate metabolism) in Falsiroseomonas stagni DSM 19981.
